RNA polymerase in Qingshengfaniella alkalisoli LN3S51

Genome GCF_007855645.1 (Alphaproteobacteria); 5 of 16 orthologous groups present.

- RpoA, DNA-directed RNA polymerase, alpha subunit/40 kD subunit (COG0202): FPZ52_RS00920 (WP_146362833.1, 338 aa)
- RpoB, DNA-directed RNA polymerase, beta subunit/140 kD subunit (COG0085): FPZ52_RS00755 (WP_146362779.1, 1377 aa)
- RpoD, DNA-directed RNA polymerase, sigma subunit (sigma70/sigma32) (COG0568): FPZ52_RS03560 (WP_146363777.1, 667 aa), FPZ52_RS06230 (WP_146364652.1, 298 aa)
- RpoE, DNA-directed RNA polymerase specialized sigma subunit, sigma24 family (COG1595): FPZ52_RS07590 (WP_146364872.1, 192 aa), FPZ52_RS08470 (WP_146365028.1, 185 aa), FPZ52_RS08475 (WP_146365029.1, 269 aa), FPZ52_RS12685 (WP_146365970.1, 180 aa), FPZ52_RS12940 (WP_276617455.1, 188 aa)
- RpoZ, DNA-directed RNA polymerase, subunit K/omega (COG1758): FPZ52_RS00090 (WP_146362569.1, 117 aa)
Not found in this genome: RpoC (COG0086), RpoE (COG3343), RpoEps (COG5503), RpoF (COG1460), RpoN (COG1508), FliA (COG1191), RPB5 (COG2012), RPB7 (COG1095), RPB9 (COG1594), RPB11 (COG1761), RPC10 (COG1996)
